PanModelwithfullOG (Yeast-Species-GEMs, pan): Reactions with no subsystem (part 1 of 21)
Organism: Saccharomyces cerevisiae S288C
2502 reactions and 2359 genes.

1. 1,6-beta-glucan synthase (r_0006)
   UDP-D-glucose [cytoplasm] -> (1->6)-beta-D-glucan [cell envelope] + H+ [cytoplasm] + UDP [cytoplasm]
   Genes: Metschnikowia_santaceciliae@Seq_122 or SKN1 [YGR143W] or yHAB155_Kazachstania_spencerorum@Seq_4098

2. carbohydrate pseudoreaction (r_4048)
   0.748515 (1->3)-beta-D-glucan [cell envelope] + 0.250092 (1->6)-beta-D-glucan [cell envelope] + 0.361415 glycogen [cytoplasm] + 0.71094 mannan [cytoplasm] + 0.138276 trehalose [cytoplasm] -> carbohydrate [cytoplasm]

3. biomass pseudoreaction (r_4041)
   55.3 ATP + 55.3 H2O + lipid + protein + carbohydrate + RNA + DNA + cofactor + ion -> 55.3 ADP + biomass + 55.3 H+ + 55.3 phosphate  (cytoplasm)

4. 3-hexaprenyl-4,5-dihydroxybenzoate hydroxylase (r_0043)
   3-hexaprenyl-4-hydroxybenzoic acid + 0.5 oxygen -> 3-hexaprenyl-4,5-dihydroxybenzoic acid  (cytoplasm)
   Genes: YAH1 [YPL252C] or ARH1 [YDR376W]
   KEGG R06865; MetaNetX MNXR110601

5. 3-hexaprenyl-4,5-dihydroxybenzoate transport (r_1100)
   3-hexaprenyl-4,5-dihydroxybenzoic acid [cytoplasm] <-> 3-hexaprenyl-4,5-dihydroxybenzoic acid [mitochondrion]
   MetaNetX MNXR94863

6. 3-hexaprenyl-4-hydroxy-5-methoxybenzoate decarboxylase (r_0044)
   3-hexaprenyl-4-hydroxy-5-methoxybenzoic acid + H+ -> 2-hexaprenyl-6-methoxyphenol + CO2  (mitochondrion)
   Genes: (Metschnikowia_borealis@Seq_2765 and Metschnikowia_hamakuensis@Seq_2264) or (Metschnikowia_borealis@Seq_2765 and FDC1 [YDR539W]) or (PAD1 [YDR538W] and Metschnikowia_hamakuensis@Seq_2264) or (PAD1 [YDR538W] and FDC1 [YDR539W])
   KEGG R06866; MetaNetX MNXR94901

7. 4-aminobenzoate synthase (r_0067), EC 4.1.3.38
   4-amino-4-deoxychorismate -> 4-aminobenzoate + H+ + pyruvate  (cytoplasm)
   Genes: ABZ2 [YMR289W]
   KEGG R05553; MetaNetX MNXR95436

8. 4-aminobenzoate transport (r_1605)
   4-aminobenzoate [cytoplasm] <-> 4-aminobenzoate [extracellular]
   MetaNetX MNXR94995

9. 4-aminobenzoate transport (r_1606)
   4-aminobenzoate [cytoplasm] <-> 4-aminobenzoate [mitochondrion]
   MetaNetX MNXR94995

10. D-lactate/pyruvate antiport (r_1138)
   (R)-lactate [cytoplasm] + pyruvate [mitochondrion] <-> (R)-lactate [mitochondrion] + pyruvate [cytoplasm]
   MetaNetX MNXR97839

11. pyruvate transport (r_1254)
   H+ [extracellular] + pyruvate [extracellular] <-> H+ [cytoplasm] + pyruvate [cytoplasm]
   Genes: JEN1 [YKL217W]
   MetaNetX MNXR103385

12. pyruvate transport (r_2034)
   H+ [cytoplasm] + pyruvate [cytoplasm] -> H+ [mitochondrion] + pyruvate [mitochondrion]
   Genes: (MPC1 [YGL080W] and MPC3 [YGR243W]) or (yHAB166_Kazachstania_yakushimaensis@Seq_578 and MPC3 [YGR243W]) or (yHMPu5000034998_Cephaloascus_albidus@Seq_4841 and MPC3 [YGR243W])
   MetaNetX MNXR103385

13. 4-hydroxy-4-methyl-2-oxoglutarate pyruvate-lyase (pyruvate-forming) (r_4184), EC 4.1.3.17, 4.1.1.3
   4-hydroxy-4-methyl-2-oxoglutarate <-> 2 pyruvate  (cytoplasm)
   Genes: YER010C
   KEGG R00008; MetaNetX MNXR106336
   Note: NOTES: added after new annotation (PR #142)

14. L-Alanine:2-oxoglutarate aminotransferase (r_4226), EC 2.6.1.2
   2-oxoglutarate + L-alanine <-> L-glutamate + pyruvate  (cytoplasm)
   Genes: ALT1 [YLR089C] or yHAB160_Kazachstania_kunashirensis@Seq_726
   KEGG R00258; MetaNetX MNXR95698
   Note: NOTES: added after new annotation (PR #142)

15. 2-keto-4-methylthiobutyrate transamination (r_0026)
   4-methylthio-2-oxobutanoate + L-glutamate -> 2-oxoglutarate + L-methionine  (cytoplasm)
   Genes: ARO8 [YGL202W] or ARO9 [YHR137W] or BAT1 [YHR208W] or yHAB134_Kazachstania_turicensis@Seq_953 or yHAB155_Kazachstania_spencerorum@Seq_281 or yHAB166_Kazachstania_yakushimaensis@Seq_1426 or yHAB166_Kazachstania_yakushimaensis@Seq_638 or yHMPu5000026145_Ambrosiozyma_vanderkliftii@Seq_5611 or yHMPu5000035665_Middelhovenomyces_tepae@Seq_6032
   KEGG R07396; MetaNetX MNXR95923

16. taurine dioxygenase (r_1029), EC 1.14.11.-
   2-oxoglutarate + oxygen + taurine -> aminoacetaldehyde + CO2 + H+ + succinate + sulphite  (cytoplasm)
   Genes: Babjeviella_inositovora@Seq_1214 or Botrytis_cinerea@Seq_13690 or Candida_infanticola@Seq_3711 or Geotrichum_candidum@Seq_4420 or Neurospora_crassa@Seq_6716 or Stagonospora_nodorum@Seq_3573 or JLP1 [YLL057C] or yHMPu5000034671_Blastobotrys_peoriensis@Seq_1517 or yHMPu5000035302_Candida_fragi@Seq_3886 or yHMPu5000035302_Candida_fragi@Seq_602 or yHMPu5000035641_Yamadazyma_scolyti@Seq_2386
   MetaNetX MNXR104730

17. soluble fumarate reductase (r_0455), EC 1.3.1.6
   FADH2 + fumarate <-> FAD + succinate  (cytoplasm)
   Genes: OSM1 [YJR051W]
   KEGG R00408; MetaNetX MNXR99636

18. fumarate reductase (FMN) (r_1000), EC 1.3.1.6
   FMNH2 + fumarate <-> FMN + succinate  (cytoplasm)
   Genes: OSM1 [YJR051W]
   KEGG R00408; MetaNetX MNXR99636

19. FMN reductase (r_0441), EC 1.5.1.39
   FMN + H+ + NADH -> FMNH2 + NAD  (cytoplasm)
   Genes: LOT6 [YLR011W]
   KEGG R05705; MetaNetX MNXR99607

20. ethylnitronate:oxygen 2-oxidoreductase (nitrite-forming) (r_4273), EC 1.13.12.16
   FMNH2 + oxygen + Ethylnitronate -> acetaldehyde + FMN + 2 H+ + H2O + Nitrite  (cytoplasm)
   Genes: YJR149W
   KEGG R00025; MetaNetX MNXR106342
   Note: NOTES: added after new annotation (PR #142)

21. acetaldehyde transport (r_1632)
   acetaldehyde [mitochondrion] <-> acetaldehyde [cytoplasm]
   MetaNetX MNXR95212

22. acetaldehyde transport (r_1633)
   acetaldehyde [extracellular] <-> acetaldehyde [cytoplasm]
   MetaNetX MNXR95212

23. ethanolamine-phosphate phosphate-lyase (deaminating;acetaldehyde-forming) (r_4764), EC 4.2.3.2
   H2O + O-phosphoethanolamine <-> acetaldehyde + ammonium + phosphate  (cytoplasm)
   Genes: Fusarium_graminearum@Seq_6837
   KEGG R00748; MetaNetX MNXR105311

24. acetaldehyde:D+ oxidoreductase (CoA-acetylating) (r_4798), EC 1.2.1.10
   acetaldehyde + CoA + NAD <-> acetyl-CoA + H+ + NADH  (cytoplasm)
   Genes: Coccidioides_immitis@Seq_2475
   KEGG R00228; MetaNetX MNXR95210

25. alcohol acetyltransferase (2-methylbutanol) (r_0158), EC 2.3.1.84
   2-methylbutanol + acetyl-CoA -> 2-methylbutyl acetate + CoA  (cytoplasm)
   Genes: ATF2 [YGR177C]
   MetaNetX MNXR102165

26. 2-methylbutyl transport (r_1098)
   2-methylbutyl acetate [cytoplasm] -> 2-methylbutyl acetate [extracellular]
   MetaNetX MNXR94808

27. alcohol acetyltransferase (ethanol) (r_0159), EC 2.3.1.84
   acetyl-CoA + ethanol -> CoA + ethyl acetate  (cytoplasm)
   Genes: ATF2 [YGR177C]
   MetaNetX MNXR117501

28. ethyl acetate-hydrolyzing esterase (r_0369), EC 3.1.-.-
   ethyl acetate + H2O -> acetate + ethanol + H+  (cytoplasm)
   Genes: IAH1 [YOR126C]
   MetaNetX MNXR121010

29. acetate transport (r_1106)
   acetate [cytoplasm] <-> acetate [extracellular]
   Genes: ADY2 [YCR010C] or yHAB132_Kazachstania_martiniae@Seq_3582
   MetaNetX MNXR95431

30. acetate transport (r_1635)
   acetate [cytoplasm] <-> acetate [nucleus]
   MetaNetX MNXR95431

31. N-Acyl-Aliphatic-L-Amino Acid Amidohydrolase (r_4397), EC 3.5.1.14
   H2O + N(alpha)-acetyl-L-methionine <-> acetate + L-methionine  (cytoplasm)
   MetaNetX MNXR103709
   Note: NOTES: added after the Biolog update (PR #149); bigg:RE2640C;N(alpha)-acetyl-L-methionine_S Source

32. Carboxylic ester hydrolases (r_4569), EC 3.1.1.-, 3.1.1.2
   acetate + H+ + Hydroquinone -> H2O + 4-hydroxyphenyl acetate  (cytoplasm)
   MetaNetX MNXR110621
   Note: NOTES: metabolites observed in metabolomics data (PR #156)

33. "(4-hydroxyphenyl)ethan-1-one,DPH:oxygen oxidoreductase (ester-forming)" (r_4970), EC 1.14.13.84
   H2O + NADP(+) + 4-hydroxyphenyl acetate -> H+ + NADPH + oxygen + 4'-hydroxyacetophenone  (cytoplasm)
   Genes: Aspergillus_nidulans@Seq_4875
   KEGG R06892; MetaNetX MNXR110620

34. acetate transport (r_4602)
   acetate [cytoplasm] <-> acetate [endoplasmic reticulum]
   Note: NOTES: added after Gapfilling (PR #185); MNXR95431

35. N2-Acetyl-L-ornithine amidohydrolase (r_4732), EC 3.5.1.14, 3.5.1.16
   H2O + N(2)-acetyl-L-ornithine <-> acetate + ornithine  (cytoplasm)
   Genes: yHMPu5000034946_Ambrosiozyma_oregonensis@Seq_4749 or yHMPu5000035279_Tortispora_starmeri@Seq_822
   KEGG R00669; MetaNetX MNXR95377

36. ATP:acetate phosphotransferase (r_4804), EC 2.7.2.1, 2.7.2.15
   acetate + ATP <-> ADP + acetyl phosphate  (cytoplasm)
   Genes: Arthrobotrys_oligospora@Seq_782 or Fusarium_graminearum@Seq_733 or Fusarium_graminearum@Seq_801
   KEGG R00315; MetaNetX MNXR95269

37. D-fructose-6-phosphate D-erythrose-4-phosphate-lyase (adding phosphate;acetyl-phosphate-forming) (r_5181), EC 1.10.3.3
   phosphate + D-fructofuranose 6-phosphate <-> D-erythrose 4-phosphate + H2O + acetyl phosphate  (cytoplasm)
   Genes: Aspergillus_nidulans@Seq_3670
   KEGG R00068; MetaNetX MNXR96043

38. D-erythrose 4-phosphate transport (r_1708)
   D-erythrose 4-phosphate [cytoplasm] <-> D-erythrose 4-phosphate [mitochondrion]
   MetaNetX MNXR97843

39. D-erythrulose-4-phosphate ketose-aldose isomerase (r_5200), EC 5.3.1.34
   D-erythrose 4-phosphate <-> D-erythrulose 4-phosphate  (cytoplasm)
   Genes: yHMPu5000034637_Ogataea_populiabae@Seq_358
   KEGG R11333; MetaNetX MNXR114630
   Note: NOTES: added after Gapfilling;

40. acetyl-CoA:oxalate CoA-transferase (r_4940), EC 2.8.3.19
   acetyl-CoA + Oxalate <-> acetate + Oxalyl-CoA  (cytoplasm)
   Genes: Aspergillus_nidulans@Seq_993
   KEGG R10614; MetaNetX MNXR113941

41. oxalyl-CoA carboxy-lyase (formyl-CoA-forming) (r_5030)
   H+ + Oxalyl-CoA -> CO2 + formyl-CoA  (cytoplasm)
   Genes: yHMPu5000035673_Candida_orba@Seq_2246 or yHAB155_Kazachstania_spencerorum@Seq_4553
   MetaNetX MNXR120594

42. orntithine transport (r_1238)
   H+ [extracellular] + ornithine [extracellular] <-> H+ [cytoplasm] + ornithine [cytoplasm]
   Genes: Saccharomyces_eubayanus@Seq_4159 or Saccharomyces_uvarum@Seq_1296 or Saccharomyces_uvarum@Seq_4788 or GNP1 [YDR508C] or LYP1 [YNL268W] or yHAB153_Kazachstania_rosinii@Seq_542 or yHAB155_Kazachstania_spencerorum@Seq_3645 or yHAB155_Kazachstania_spencerorum@Seq_6375 or yHAB159_Kazachstania_solicola@Seq_5865 or yHMPu5000034952_Citeromyces_siamensis@Seq_1637 or yHMPu5000034963_Hanseniaspora_clermontiae@Seq_211 or yHMPu5000034963_Hanseniaspora_clermontiae@Seq_2782 or yHMPu5000034963_Hanseniaspora_clermontiae@Seq_3232 or yHMPu5000034963_Hanseniaspora_clermontiae@Seq_876 or yHMPu5000035665_Middelhovenomyces_tepae@Seq_4109 or yHMPu5000035665_Middelhovenomyces_tepae@Seq_984 or yHMPu5000035675_Kregervanrija_fluxuum@Seq_752
   MetaNetX MNXR102224

43. "L-ornithine,DPH:oxygen oxidoreductase (N5-hydroxylating)" (r_4994), EC 1.14.13.195, 1.14.13.196
   NADPH + ornithine + oxygen -> H2O + NADP(+) + N(5)-hydroxy-L-ornithine  (cytoplasm)
   Genes: Coccidioides_immitis@Seq_6274
   KEGG R10789; MetaNetX MNXR114105

44. D-arabinose 1-dehydrogenase (NADP) (r_0321), EC 1.1.1.117
   D-arabinose + NADP(+) -> D-arabinono-1,4-lactone + H+ + NADPH  (cytoplasm)
   Genes: YSW1 [YBR148W]
   KEGG R01575; MetaNetX MNXR95908

45. D-arabinono-1,4-lactone oxidase (r_0319), EC 1.1.3.37
   D-arabinono-1,4-lactone + oxygen <-> dehydro-D-arabinono-1,4-lactone + hydrogen peroxide  (cytoplasm)
   Genes: ALO1 [YML086C]
   KEGG R02715; MetaNetX MNXR107687

46. NADP(+) transport (r_1963)
   NADP(+) [cytoplasm] <-> NADP(+) [endoplasmic reticulum]
   MetaNetX MNXR101896

47. NADP(+) transport, cytoplasm-ER membrane (r_3530)
   NADP(+) [cytoplasm] <-> NADP(+) [endoplasmic reticulum membrane]
   MetaNetX MNXR101896

48. NADP(+) transport, cytoplasm-lipid particle (r_3584)
   NADP(+) [cytoplasm] <-> NADP(+) [lipid particle]
   MetaNetX MNXR101896

49. NADPH2:quinone oxidoreductase (r_4158), EC 1.6.5.5
   H+ + NADPH + 2 quinone <-> NADP(+) + 2 1,4-benzosemiquinone  (cytoplasm)
   Genes: ZTA1 [YBR046C]
   KEGG R02364; MetaNetX MNXR107466
   Note: NOTES: added after new annotation (PR #142)

50. Benzil reductase ((S)-benzoin forming) IRC24 (EC 1.1.1.320) (Increased recombination centers protein 24) (r_4198)
   NADP(+) + (S)-benzoin <-> H+ + NADPH + benzil  (cytoplasm)
   Genes: IRC24 [YIR036C]
   Note: NOTES: added after new annotation (PR #142)

51. Fe(II):NADP+ oxidoreductase (r_4275), EC 1.16.1.7
   NADPH [cytoplasm] + 2 iron(3+) [extracellular] <-> H+ [cytoplasm] + 2 iron(2+) [cytoplasm] + NADP(+) [cytoplasm]
   Genes: Saccharomyces_eubayanus@Seq_2353 or FRE8 [YLR047C] or FRE1 [YLR214W] or FRE4 [YNR060W] or FRE7 [YOL152W] or FRE5 [YOR384W]
   KEGG R09541; MetaNetX MNXR112960
   Note: NOTES: added after new annotation (PR #142)

52. iron (II) transport (r_1179)
   iron(2+) [cytoplasm] -> iron(2+) [mitochondrion]
   Genes: MRS3 [YJL133W]
   MetaNetX MNXR99505

53. Fe(II):oxygen oxidoreductase; Fe2+:oxygen oxidoreductase (r_4217), EC 1.16.3.1
   4 H+ + 4 iron(2+) + oxygen <-> 2 H2O + 4 iron(3+)  (mitochondrion)
   Genes: YFH1 [YDL120W]
   KEGG R00078; MetaNetX MNXR99561
   Note: NOTES: added after new annotation (PR #142)

54. Fe(II):NADP+ oxidoreductase (r_4276), EC 1.16.1.7
   NADPH [cytoplasm] + 2 iron(3+) [vacuole] <-> H+ [cytoplasm] + 2 iron(2+) [cytoplasm] + NADP(+) [cytoplasm]
   Genes: FRE6 [YLL051C]
   KEGG R09541; MetaNetX MNXR112960
   Note: NOTES: added after new annotation (PR #142)

55. ion pseudoreaction (r_4599)
   3.04e-05 iron(2+) + 0.00363 potassium + 0.00397 sodium + 0.02 sulphate + 0.00129 chloride + 0.00273 Mn(2+) + 0.000748 Zn(2+) + 0.000217 Ca(2+) + 0.00124254 Mg(2+) + 0.000659 Cu2(+) -> ion  (cytoplasm)
   Note: NOTES:added for BiomassUpdate (PR #174)

56. Fe(II):oxygen oxidoreductase;Fe2+:oxygen oxidoreductase (r_4904), EC 1.16.3.1
   4 H+ + 4 iron(2+) + oxygen -> 2 H2O + 4 iron(3+)  (cytoplasm)
   Genes: yHMPu5000034670_Blastobotrys_proliferans@Seq_6626
   KEGG R00078; MetaNetX MNXR99561

57. 4-Aminobutyraldehyde:NAD+ oxidoreductase (r_4292), EC 1.2.1.3
   4-aminobutanal + H2O + NADP(+) -> gamma-aminobutyrate + 2 H+ + NADPH  (cytoplasm)
   Genes: HFD1 [YMR110C]
   KEGG R01986; MetaNetX MNXR94991
   Note: NOTES: added after new annotation (PR #142)

58. 4-aminobutyrate transport (r_1608)
   gamma-aminobutyrate [cytoplasm] <-> gamma-aminobutyrate [mitochondrion]
   MetaNetX MNXR94993

59. L-histidine:4-aminobutanoate ligase (ADP-forming) (r_4780), EC 6.3.2.11
   ATP + gamma-aminobutyrate + L-histidine -> ADP + H+ + phosphate + homocarnosine  (cytoplasm)
   Genes: Neurospora_crassa@Seq_1092
   KEGG R01991; MetaNetX MNXR107263

60. alpha-Aminobutyryl histidine hydrolase (r_5141), EC 3.4.13.18, 3.4.13.20, 3.4.13.3
   H2O + homocarnosine <-> gamma-aminobutyrate + L-histidine  (cytoplasm)
   Genes: Botrytis_cinerea@Seq_7123
   KEGG R01166; MetaNetX MNXR106849

61. 4-aminobutanoate:pyruvate aminotransferase (r_4926), EC 2.6.1.96
   gamma-aminobutyrate + pyruvate <-> L-alanine + succinic semialdehyde  (cytoplasm)
   Genes: yHMPu5000026124_Ogataea_henricii@Seq_5027 or Pachysolen_tannophilus@Seq_5157
   KEGG R10178; MetaNetX MNXR113544

62. 8-amino-7-oxononanoate synthase (r_0094)
   L-alanine + pimeloyl-CoA -> 8-amino-7-oxononanoate + CO2 + CoA + 4 H+  (cytoplasm)
   KEGG R03210; MetaNetX MNXR95854

63. 8-Amino-7-oxononanoate transport (r_1104)
   8-amino-7-oxononanoate [extracellular] + H+ [extracellular] <-> 8-amino-7-oxononanoate [cytoplasm] + H+ [cytoplasm]
   Genes: BIO5 [YNR056C]
   MetaNetX MNXR95113

64. L-alanine transport (r_1183)
   H+ [extracellular] + L-alanine [extracellular] <-> H+ [cytoplasm] + L-alanine [cytoplasm]
   Genes: Saccharomyces_uvarum@Seq_1296 or Saccharomyces_uvarum@Seq_4788 or GNP1 [YDR508C] or PUT4 [YOR348C] or DIP5 [YPL265W] or yHAB153_Kazachstania_rosinii@Seq_542 or yHAB155_Kazachstania_spencerorum@Seq_3645 or yHAB155_Kazachstania_spencerorum@Seq_6375 or yHMPu5000034963_Hanseniaspora_clermontiae@Seq_211 or yHMPu5000034963_Hanseniaspora_clermontiae@Seq_2782 or yHMPu5000034963_Hanseniaspora_clermontiae@Seq_3232 or yHMPu5000034963_Hanseniaspora_clermontiae@Seq_876 or yHMPu5000035665_Middelhovenomyces_tepae@Seq_4109 or yHMPu5000035665_Middelhovenomyces_tepae@Seq_4614 or yHMPu5000035665_Middelhovenomyces_tepae@Seq_984
   MetaNetX MNXR95704

65. L-alanine transport in via proton symport (r_4482)
   H+ [cytoplasm] + L-alanine [cytoplasm] <-> H+ [vacuole] + L-alanine [vacuole]
   MetaNetX MNXR95704
   Note: NOTES: added after the Biolog update (PR #149); rhea:29443;L-alanine_N Source

66. Methionine aminopeptidase 2 (MAP 2) (MetAP 2) (EC 3.4.11.18) (Peptidase M) (r_4156)
   H2O + Met-Ala <-> L-methionine + L-alanine  (vacuole)
   Genes: Lachancea_waltii@Seq_5123 or MAP2 [YBL091C] or MAP1 [YLR244C] or yHAB155_Kazachstania_spencerorum@Seq_2922 or yHMPu5000034631_Martiniozyma_abiesophila@Seq_843
   Note: NOTES: added after new annotation (PR #142)

67. L-methionine transport, vacuoluar (r_4440)
   L-methionine [cytoplasm] <-> L-methionine [vacuole]
   Note: NOTES: added after the Biolog update (PR #149); L-methionine_N Source

68. Vacuolar aminopeptidase 1 (EC 3.4.11.22) (Aminopeptidase yscI) (Leucine aminopeptidase IV) (LAPIV) (Lysosomal aminopeptidase III) (Polypeptidase) (Vacuolar aminopeptidase I) (r_4203)
   H2O + Ala-Gly <-> L-alanine + L-glycine  (vacuole)
   Genes: Metschnikowia_dekortum@Seq_20 or APE1 [YKL103C] or yHMPu5000035675_Kregervanrija_fluxuum@Seq_541
   Note: NOTES: added after new annotation (PR #142)

69. Vacuolar aminopeptidase 1 (EC 3.4.11.22) (Aminopeptidase yscI) (Leucine aminopeptidase IV) (LAPIV) (Lysosomal aminopeptidase III) (Polypeptidase) (Vacuolar aminopeptidase I) (r_4204)
   H2O + Ala-Leu <-> L-leucine + L-alanine  (vacuole)
   Genes: Metschnikowia_dekortum@Seq_20 or APE1 [YKL103C] or yHMPu5000035675_Kregervanrija_fluxuum@Seq_541
   Note: NOTES: added after new annotation (PR #142)

70. Glycine transport (vacuole) (r_4483)
   H+ [cytoplasm] + L-glycine [cytoplasm] <-> H+ [vacuole] + L-glycine [vacuole]
   MetaNetX MNXR100368
   Note: NOTES: added after the Biolog update (PR #149); rhea:28899;L-glycine_N Source

71. L-alanine:D+ oxidoreductase (deaminating) (r_4700), EC 1.4.1.1
   H2O + L-alanine + NAD -> ammonium + H+ + NADH + pyruvate  (cytoplasm)
   Genes: yHMPu5000034655_Botryozyma_nematodophila@Seq_1231
   KEGG R00396; MetaNetX MNXR95687

72. D-serine ammonia-lyase (r_4248), EC 4.3.1.18
   D-Serine <-> ammonium + pyruvate  (cytoplasm)
   Genes: DSD1 [YGL196W]
   KEGG R00221; MetaNetX MNXR104338
   Note: NOTES: added after new annotation (PR #142)

73. pyruvate:pyruvate acetaldehydetransferase (decarboxylating); (S)-2-acetolactate pyruvate-lyase (carboxylating) (r_4579), EC 2.2.1.6
   H+ + 2 pyruvate -> CO2 + (2S)-2-acetolactate  (cytoplasm)
   KEGG R00226; MetaNetX MNXR95271
   Note: NOTES: metabolites observed in metabolomics data (PR #156)

74. (R)-2,3-dihydroxy-3-methylbutanoate:NADP+ oxidoreductase (isomerizing) (r_4580), EC 1.1.1.383, 1.1.1.86
   NADP(+) + (R)-2,3-dihydroxy-3-methylbutanoate <-> H+ + NADPH + (2S)-2-acetolactate  (cytoplasm)
   KEGG R04439; MetaNetX MNXR97523
   Note: NOTES: metabolites observed in metabolomics data (PR #156)

75. (S)-2-hydroxy-2-methyl-3-oxobutanoate carboxy-lyase (r_4736), EC 4.1.1.5
   H+ + (2S)-2-acetolactate -> (R)-acetoin + CO2  (cytoplasm)
   Genes: Candida_versatilis@Seq_1097 or Candida_versatilis@Seq_2068
   KEGG R02948; MetaNetX MNXR95270

76. (R)-Acetoin:NAD+ oxidoreductase (r_4153), EC 1.1.1.303
   (R)-acetoin + NAD <-> H+ + NADH + diacetyl  (cytoplasm)
   Genes: BDH2 [YAL061W] or yHAB153_Kazachstania_rosinii@Seq_1716 or yHAB155_Kazachstania_spencerorum@Seq_1135
   KEGG R02855; MetaNetX MNXR95419
   Note: NOTES: added after new annotation (PR #142)

77. (S)-acetoin:D+ oxidoreductase (r_4691), EC 1.1.1.304
   H+ + NADH + diacetyl -> NAD + (S)-acetoin  (cytoplasm)
   Genes: yHMPu5000034669_Blastobotrys_raffinofermentans@Seq_2298 or yHMPu5000035688_Cyberlindnera_xylosilytica@Seq_2645 or yHMPu5000034918_Nakazawaea_holstii@Seq_2751 or yHMPu5000034671_Blastobotrys_peoriensis@Seq_3601 or yHMPu5000041678_Debaryomyces_prosopidis@Seq_3660
   KEGG R09078; MetaNetX MNXR112524

78. (R)-acetoin transport (r_4614)
   (R)-acetoin [cytoplasm] + H+ [cytoplasm] <-> H+ [nucleus] + (R)-acetoin [nucleus]
   Note: NOTES: added after Gapfilling (PR #185); MNXR95426

79. Probable diacetyl reductase [(R)-acetoin forming] 2 (EC 1.1.1.303) (r_4154)
   NAD [nucleus] + (R)-acetoin [nucleus] <-> H+ [cytoplasm] + diacetyl [nucleus] + NADH [nucleus]
   Genes: BDH2 [YAL061W] or yHAB153_Kazachstania_rosinii@Seq_1716 or yHAB155_Kazachstania_spencerorum@Seq_1135
   KEGG R02855; MetaNetX MNXR95419
   Note: NOTES: added after new annotation (PR #142)

80. acetyl-CoA:acetoin O-acetyltransferase (r_5223), EC 2.3.1.190
   (R)-acetoin + CoA + NAD -> acetaldehyde + acetyl-CoA + H+ + NADH  (cytoplasm)
   KEGG R09524; MetaNetX MNXR112943

81. 2-deoxy-D-ribose-5-phosphate acetaldehyde-lyase (D-glyceraldehyde-3-phosphate-forming) (r_4799), EC 4.1.2.4
   2-deoxy-D-ribose 5-phosphate <-> acetaldehyde + glyceraldehyde 3-phosphate  (cytoplasm)
   Genes: Aspergillus_nidulans@Seq_3500 or Aspergillus_nidulans@Seq_7304
   KEGG R01066; MetaNetX MNXR97787

82. 2-Phosphonoacetaldehyde phosphonohydrolase (r_4873), EC 3.11.1.1
   H2O + phosphonoacetaldehyde <-> acetaldehyde + H+ + phosphate  (cytoplasm)
   Genes: Wickerhamia_fluorescens@Seq_2673 or Wickerhamia_fluorescens@Seq_301 or Wickerhamiella_domercqiae@Seq_1793
   KEGG R00747; MetaNetX MNXR102340

83. Acetaldehyde:D+ oxidoreductase (r_5043), EC 1.1.1.224
   acetaldehyde + H2O + NAD -> acetate + 2 H+ + NADH  (cytoplasm)
   Genes: yHMPu5000035268_Wickerhamomyces_hampshirensis@Seq_4803 or Stagonospora_nodorum@Seq_5750 or yHMPu5000034952_Citeromyces_siamensis@Seq_7735
   KEGG R01817; MetaNetX MNXR107190

84. D-ribose 5-phosphate,D-glyceraldehyde 3-phosphate pyridoxal 5-phosphate-lyase (glutamine-hydrolyzing) (r_4211), EC 4.3.3.6, 3.5.1.2
   glyceraldehyde 3-phosphate + L-glutamine + aldehydo-D-ribose 5-phosphate <-> H+ + 3 H2O + L-glutamate + phosphate + pyridoxal 5'-phosphate  (cytoplasm)
   Genes: Saccharomyces_eubayanus@Seq_598 or SNO1 [YMR095C]
   KEGG R10089; MetaNetX MNXR113465
   Note: NOTES: added after new annotation (PR #142)

85. aspartate-glutamate transporter (r_1118)
   L-aspartate [mitochondrion] + L-glutamate [cytoplasm] -> L-aspartate [cytoplasm] + L-glutamate [mitochondrion]
   Genes: AGC1 [YPR021C]
   MetaNetX MNXR96083

86. L-aspartate transport (r_1190)
   H+ [extracellular] + L-aspartate [extracellular] <-> H+ [cytoplasm] + L-aspartate [cytoplasm]
   Genes: Saccharomyces_arboricola@Seq_704 or Saccharomyces_uvarum@Seq_1296 or Saccharomyces_uvarum@Seq_4788 or GNP1 [YDR508C] or AGP3 [YFL055W] or DIP5 [YPL265W] or yHAB153_Kazachstania_rosinii@Seq_542 or yHAB155_Kazachstania_spencerorum@Seq_3645 or yHAB155_Kazachstania_spencerorum@Seq_6375 or yHMPu5000034963_Hanseniaspora_clermontiae@Seq_211 or yHMPu5000034963_Hanseniaspora_clermontiae@Seq_2782 or yHMPu5000034963_Hanseniaspora_clermontiae@Seq_3232 or yHMPu5000034963_Hanseniaspora_clermontiae@Seq_876 or yHMPu5000035665_Middelhovenomyces_tepae@Seq_4109 or yHMPu5000035665_Middelhovenomyces_tepae@Seq_984
   MetaNetX MNXR96106

87. aspartate-glutamate transporter (r_1659)
   L-aspartate [cytoplasm] + L-glutamate [peroxisome] <-> L-aspartate [peroxisome] + L-glutamate [cytoplasm]
   MetaNetX MNXR96083

88. L-glutamate transport (r_1194)
   L-glutamate [cytoplasm] -> L-glutamate [mitochondrion]
   Genes: AGC1 [YPR021C]
   MetaNetX MNXR100301

89. L-glutamate transport (r_1196)
   H+ [extracellular] + L-glutamate [extracellular] <-> H+ [cytoplasm] + L-glutamate [cytoplasm]
   Genes: Saccharomyces_arboricola@Seq_704 or Saccharomyces_uvarum@Seq_1296 or Saccharomyces_uvarum@Seq_4788 or GNP1 [YDR508C] or AGP3 [YFL055W] or DIP5 [YPL265W] or yHAB153_Kazachstania_rosinii@Seq_542 or yHAB155_Kazachstania_spencerorum@Seq_3645 or yHAB155_Kazachstania_spencerorum@Seq_6375 or yHMPu5000034963_Hanseniaspora_clermontiae@Seq_211 or yHMPu5000034963_Hanseniaspora_clermontiae@Seq_2782 or yHMPu5000034963_Hanseniaspora_clermontiae@Seq_3232 or yHMPu5000034963_Hanseniaspora_clermontiae@Seq_876 or yHMPu5000035665_Middelhovenomyces_tepae@Seq_4109 or yHMPu5000035665_Middelhovenomyces_tepae@Seq_984
   MetaNetX MNXR100300

90. L-glutamate transport (r_1890)
   L-glutamate [cytoplasm] <-> L-glutamate [nucleus]
   MetaNetX MNXR100301

91. D-ribulose 5-phosphate,D-glyceraldehyde 3-phosphate pyridoxal 5-phosphate-lyase (r_4212), EC 4.3.3.6, 3.5.1.2
   D-ribulose 5-phosphate + glyceraldehyde 3-phosphate + L-glutamine <-> H+ + 3 H2O + L-glutamate + phosphate + pyridoxal 5'-phosphate  (cytoplasm)
   Genes: SNZ2 [YNL333W] or yHMPu5000034655_Botryozyma_nematodophila@Seq_2194 or yHMPu5000034952_Citeromyces_siamensis@Seq_10947
   KEGG R07456; MetaNetX MNXR103369
   Note: NOTES: added after new annotation (PR #142)

92. 2-aminobutanoate:2-oxoglutarate aminotransferase (r_4355), EC 2.6.1.42
   2-oxobutanoate + L-glutamate <-> 2-oxoglutarate + 2-aminobutanoate  (cytoplasm)
   KEGG R10991; MetaNetX MNXR103594
   Note: NOTES: added after the Biolog update (PR #149); bigg:RE2034C;2-aminobutanoate_N Source

93. 2-oxoadipate and 2-oxoglutarate transport (r_1099)
   2-oxoadipic acid [mitochondrion] + 2-oxoglutarate [cytoplasm] <-> 2-oxoadipic acid [cytoplasm] + 2-oxoglutarate [mitochondrion]
   Genes: ODC1 [YPL134C]
   MetaNetX MNXR94819

94. MNXR122165 (r_5218)
   2-oxoadipic acid + H2O -> CO2 + 2 H+ + glutarate  (cytoplasm)
   MetaNetX MNXR122165

95. MNXR118875 (r_4952), EC 2.8.3.13
   glutarate + succinyl-CoA <-> succinate + glutaryl-CoA  (cytoplasm)
   Genes: Coccidioides_immitis@Seq_3371 or Geotrichum_candidum@Seq_4262
   MetaNetX MNXR118875

96. succinate transport (r_1264)
   phosphate [mitochondrion] + succinate [cytoplasm] -> phosphate [cytoplasm] + succinate [mitochondrion]
   Genes: DIC1 [YLR348C] or yHAB155_Kazachstania_spencerorum@Seq_4101
   MetaNetX MNXR104626

97. fumarate reductase (r_0454), EC 1.3.1.6
   FADH2 + fumarate <-> FAD + succinate  (mitochondrion)
   Genes: OSM1 [YJR051W]
   KEGG R00408; MetaNetX MNXR99636

98. succinate-fumarate transport (r_1265)
   fumarate [mitochondrion] + succinate [cytoplasm] -> fumarate [cytoplasm] + succinate [mitochondrion]
   Genes: SFC1 [YJR095W] or yHAB155_Kazachstania_spencerorum@Seq_5407
   MetaNetX MNXR104633

99. formate transport (r_1796)
   fumarate [extracellular] <-> fumarate [cytoplasm]
   MetaNetX MNXR99715

100. Maleate cis-trans-isomerase (r_4814), EC 5.2.1.1
   maleate <-> fumarate  (cytoplasm)
   Genes: yHMPu5000034761_Lipomyces_lipofer@Seq_6926
   KEGG R01087; MetaNetX MNXR101342

101. succinate transport (r_2057)
   succinate [extracellular] <-> succinate [cytoplasm]
   MetaNetX MNXR104619

102. O-Succinyl-L-homoserine succinate-lyase (deaminating; 2-oxobutanoate-forming) (r_4274), EC 2.5.1.48
   H2O + O-succinyl-L-homoserine <-> 2-oxobutanoate + ammonium + H+ + succinate  (cytoplasm)
   Genes: YML082W or yHMPu5000035674_Kregervanrija_delftensis@Seq_1417
   KEGG R00999; MetaNetX MNXR104384
   Note: NOTES: added after new annotation (PR #142)

103. 2-oxobutanoate transporter (r_1585)
   2-oxobutanoate [cytoplasm] <-> 2-oxobutanoate [mitochondrion]
   MetaNetX MNXR94814

104. MNXR114300 (r_5178), EC 1.1.3.8
   CO2 + 2-(alpha-Hydroxypropyl)thiamine diphosphate <-> 2-oxobutanoate + H+ + TDP  (cytoplasm)
   Genes: Arthrobotrys_oligospora@Seq_4636 or yHMPu5000034673_Blastobotrys_nivea@Seq_2468 or Botrytis_cinerea@Seq_4447
   KEGG R03184; MetaNetX MNXR108006

105. thiamine diphosphate transport (r_1269)
   TDP [cytoplasm] -> TDP [mitochondrion]
   Genes: TPC1 [YGR096W]
   MetaNetX MNXR104824

106. R07599 (r_5106), EC 1.14.13.-, 1.14.14.1
   3-methyl-2-oxobutanoate + H+ + TDP <-> CO2 + 2-methyl-1-hydroxypropylthiamine diphosphate  (cytoplasm)
   Genes: Arthrobotrys_oligospora@Seq_4636 or yHMPu5000034673_Blastobotrys_nivea@Seq_2468 or Botrytis_cinerea@Seq_4447
   KEGG R07068; MetaNetX MNXR110776

107. R07600 (r_5107), EC 1.2.4.4
   Enzyme N6-(lipoyl)lysine + 2-methyl-1-hydroxypropylthiamine diphosphate <-> TDP + [Dihydrolipoyllysine-residue (2-methylpropanoyl)transferase] S-(2-methylpropanoyl)dihydrolipoyllysine  (cytoplasm)
   Genes: Arthrobotrys_oligospora@Seq_4636 or yHMPu5000034673_Blastobotrys_nivea@Seq_2468 or Botrytis_cinerea@Seq_4447
   KEGG R07599; MetaNetX MNXR101693

108. R07601 (r_5108), EC 1.2.4.4
   4-methyl-2-oxopentanoate + H+ + TDP -> CO2 + 3-Methyl-1-hydroxybutyl-ThPP  (cytoplasm)
   Genes: Arthrobotrys_oligospora@Seq_4636 or yHMPu5000034673_Blastobotrys_nivea@Seq_2468 or Botrytis_cinerea@Seq_4447
   KEGG R07600; MetaNetX MNXR111208

109. R07602 (r_5109), EC 1.2.4.4
   Enzyme N6-(lipoyl)lysine + 3-Methyl-1-hydroxybutyl-ThPP <-> TDP + [Dihydrolipoyllysine-residue (2-methylpropanoyl)transferase] S-(3-methylbutanoyl)dihydrolipoyllysine  (cytoplasm)
   Genes: Arthrobotrys_oligospora@Seq_4636 or yHMPu5000034673_Blastobotrys_nivea@Seq_2468 or Botrytis_cinerea@Seq_4447
   KEGG R07601; MetaNetX MNXR101698

110. R07603 (r_5110), EC 1.2.4.4
   (S)-3-methyl-2-oxopentanoate + H+ + TDP <-> CO2 + 2-Methyl-1-hydroxybutyl-ThPP  (cytoplasm)
   Genes: Arthrobotrys_oligospora@Seq_4636 or yHMPu5000034673_Blastobotrys_nivea@Seq_2468 or Botrytis_cinerea@Seq_4447
   KEGG R07602; MetaNetX MNXR111209

111. R07604 (r_5111), EC 1.2.4.4
   Enzyme N6-(lipoyl)lysine + 2-Methyl-1-hydroxybutyl-ThPP <-> TDP + [Dihydrolipoyllysine-residue (2-methylpropanoyl)transferase] S-(2-methylbutanoyl)dihydrolipoyllysine  (cytoplasm)
   Genes: Arthrobotrys_oligospora@Seq_4636 or yHMPu5000034673_Blastobotrys_nivea@Seq_2468 or Botrytis_cinerea@Seq_4447
   KEGG R07603; MetaNetX MNXR101697

112. MNXR114301 (r_5179), EC 1.2.4.4
   Enzyme N6-(lipoyl)lysine + 2-(alpha-Hydroxypropyl)thiamine diphosphate <-> TDP + Enzyme N6-(S-propyldihydrolipoyl)lysine  (cytoplasm)
   Genes: Arthrobotrys_oligospora@Seq_4636 or yHMPu5000034673_Blastobotrys_nivea@Seq_2468 or Botrytis_cinerea@Seq_4447
   KEGG R10996; MetaNetX MNXR114300

113. propanoyl-CoA:enzyme N6-(dihydrolipoyl)lysine S-propanoyltransferase (r_5175), EC 1.1.1.289
   CoA + Enzyme N6-(S-propyldihydrolipoyl)lysine <-> propionyl-CoA + Enzyme N6-(dihydrolipoyl)lysine  (cytoplasm)
   Genes: Geotrichum_candidum@Seq_6513 or yHMPu5000034655_Botryozyma_nematodophila@Seq_1705
   KEGG R07346; MetaNetX MNXR111009

114. seed:rxn00681 (r_4571)
   2-hydroxyglutarate <-> glyoxylate + 3 H+ + propionyl-CoA  (cytoplasm)
   MetaNetX MNXR134240
   Note: NOTES: metabolites observed in metabolomics data (PR #156)

115. glyoxylate transport (r_1816)
   glyoxylate [cytoplasm] <-> glyoxylate [extracellular]
   Genes: AQR1 [YNL065W]
   MetaNetX MNXR100306

116. glyoxylate transport (r_1817)
   glyoxylate [cytoplasm] <-> glyoxylate [peroxisome]
   MetaNetX MNXR100306

117. Glycolate:NAD+ oxidoreductase (r_4315), EC 1.1.1.26
   NAD + glycolate <-> glyoxylate + H+ + NADH  (cytoplasm)
   Genes: GOR1 [YNL274C]
   KEGG R00717; MetaNetX MNXR100331
   Note: NOTES: added after new annotation (PR #142)

118. 3-oxalomalate glyoxylate-lyase (oxaloacetate-forming) (r_4410), EC 4.1.3.13
   3-oxalomalate(3-) <-> glyoxylate + oxaloacetate  (cytoplasm)
   KEGG R00477; MetaNetX MNXR106549
   Note: NOTES: added after the Biolog update (PR #149); rhea:22032;3-oxalomalate(3-)_C Source

119. malate/beta-methylmalate synthase (r_4582), EC 2.3.3.-
   glyoxylate + H2O + propionyl-CoA -> CoA + H+ + (2R,3S)-3-methylmalate  (cytoplasm)
   MetaNetX MNXR121603
   Note: NOTES: metabolites observed in metabolomics data (PR #156)

120. (2R,3S)-3-methylmalate:NAD+ oxidoreductase (r_4581), EC 1.1.1.-, 1.1.1.85
   NAD + (2R,3S)-3-methylmalate -> 2-oxobutanoate + CO2 + NADH  (cytoplasm)
   KEGG R00994; MetaNetX MNXR106779
   Note: NOTES: metabolites observed in metabolomics data (PR #156)

121. 4-hydroxy-2-oxoglutarate glyoxylate-lyase (pyruvate-forming) (r_4757), EC 4.1.3.16, 4.1.3.42
   4-hydroxy-2-oxoglutarate <-> glyoxylate + pyruvate  (cytoplasm)
   Genes: Aspergillus_nidulans@Seq_8297 or Fusarium_graminearum@Seq_6383 or Neurospora_crassa@Seq_589 or Stagonospora_nodorum@Seq_5893 or yHMPu5000034670_Blastobotrys_proliferans@Seq_4693 or yHMPu5000034761_Lipomyces_lipofer@Seq_4034 or yHMPu5000035665_Middelhovenomyces_tepae@Seq_2884 or Xylona_heveae@Seq_7237 or yHMPu5000035691_Candida_salmanticensis@Seq_4475 or Aspergillus_nidulans@Seq_5844 or yHMPu5000034675_Blastobotrys_mokoenaii@Seq_761 or yHMPu5000034669_Blastobotrys_raffinofermentans@Seq_2821 or yHMPu5000041863_Candida_gorgasii@Seq_3887
   KEGG R00470; MetaNetX MNXR97219

122. glycolate:DP+ oxidoreductase (r_4900), EC 1.1.1.79
   glyoxylate + H+ + NADPH -> NADP(+) + glycolate  (cytoplasm)
   Genes: Stagonospora_nodorum@Seq_4130
   KEGG R00465; MetaNetX MNXR100332

123. Pyridoxine:NADP+ 4-oxidoreductase (r_4330), EC 1.1.1.65
   NADP(+) + pyridoxine <-> H+ + NADPH + pyridoxal  (cytoplasm)
   Genes: YPR127W
   KEGG R01708; MetaNetX MNXR103366
   Note: NOTES: added after new annotation (PR #142)

124. pyridoxal kinase (r_2025)
   ATP + pyridoxal -> ADP + H+ + pyridoxal 5'-phosphate  (cytoplasm)
   Genes: BUD17 [YNR027W]
   MetaNetX MNXR103361

125. Xylitol:NADP+ 4-oxidoreductase (L-xylulose-forming) (r_4490), EC 1.1.1.10
   H+ + NADPH + L-xylulose <-> NADP(+) + xylitol  (cytoplasm)
   KEGG R01904; MetaNetX MNXR105265
   Note: NOTES: added after the Biolog update (PR #149); rhea:17025;D-arabinose_C Source

126. 3-Oxopropanoate:NADP+ oxidoreductase (decarboxylating, CoA-acetylating) (r_4574), EC 1.2.1.-, 1.2.1.18
   CoA + NADP(+) + 3-oxopropanoate -> acetyl-CoA + CO2 + NADPH  (cytoplasm)
   Genes: Ascoidea_asiatica@Seq_6517 or Spathaspora_hagerdaliae@Seq_632 or Xylona_heveae@Seq_5446 or yHMPu5000034950_Citeromyces_hawaiiensis@Seq_2514 or yHMPu5000034950_Citeromyces_hawaiiensis@Seq_2619 or yHMPu5000034952_Citeromyces_siamensis@Seq_6425 or yHMPu5000035047_Barnettozyma_pratensis@Seq_1112 or yHMPu5000035261_Candida_ponderosae@Seq_317 or yHMPu5000035671_Phaffomyces_antillensis@Seq_3997
   KEGG R00706; MetaNetX MNXR106650
   Note: NOTES: metabolites observed in metabolomics data (PR #156)

127. alcohol acetyltransferase (isoamyl alcohol) (r_0160), EC 2.3.1.84
   acetyl-CoA + isoamylol -> CoA + isoamyl acetate  (cytoplasm)
   Genes: ATF2 [YGR177C]
   MetaNetX MNXR102164

128. isoamyl acetate-hydrolyzing esterase (r_0656), EC 3.1.-.-
   H2O + isoamyl acetate -> acetate + H+ + isoamylol  (cytoplasm)
   Genes: IAH1 [YOR126C]
   MetaNetX MNXR95262

129. isoamyl alcohol transport (r_1863)
   isoamylol [cytoplasm] <-> isoamylol [extracellular]
   MetaNetX MNXR100775

130. isoamyl alcohol transport (r_1864)
   isoamylol [cytoplasm] <-> isoamylol [mitochondrion]
   MetaNetX MNXR100775

131. isoamyl acetate transport (r_1180)
   isoamyl acetate [cytoplasm] -> isoamyl acetate [extracellular]
   MetaNetX MNXR100774

132. alcohol acetyltransferase (isobutyl alcohol) (r_0161), EC 2.3.1.84
   acetyl-CoA + isobutanol -> CoA + isobutyl acetate  (cytoplasm)
   Genes: ATF2 [YGR177C]
   MetaNetX MNXR102166

133. isobutyl acetate-hydrolyzing esterase (r_0657), EC 3.1.-.-
   H2O + isobutyl acetate -> acetate + H+ + isobutanol  (cytoplasm)
   Genes: IAH1 [YOR126C]
   MetaNetX MNXR95263

134. isobutyl alcohol transport (r_1868)
   isobutanol [cytoplasm] <-> isobutanol [extracellular]
   MetaNetX MNXR100780

135. isobutyl alcohol transport (r_1869)
   isobutanol [cytoplasm] <-> isobutanol [mitochondrion]
   MetaNetX MNXR100780

136. isobutyl acetate transport (r_1181)
   isobutyl acetate [cytoplasm] -> isobutyl acetate [extracellular]
   MetaNetX MNXR100779

137. alcohol acetyltransferase (phenylethanol alcohol) (r_0162), EC 2.3.1.84
   2-phenylethanol + acetyl-CoA -> CoA + phenethyl acetate  (cytoplasm)
   Genes: ATF2 [YGR177C]
   MetaNetX MNXR102167

138. phenethyl acetate transport (r_1243)
   phenethyl acetate [cytoplasm] -> phenethyl acetate [extracellular]
   MetaNetX MNXR102622

139. serine O-acetyltransferase (r_0992)
   acetyl-CoA + L-serine -> CoA + O-acetyl-L-serine  (cytoplasm)
   Genes: (NAT1 [YDL040C] and NAT2 [YGR147C] and ARD1 [YHR013C]) or (NAT1 [YDL040C] and NAT2 [YGR147C] and yHMPu5000035667_Kurtzmaniella_cleridarum@Seq_4984) or (NAT1 [YDL040C] and NAT2 [YGR147C]) or Schizosaccharomyces_pombe@Seq_4127
   KEGG R00586; MetaNetX MNXR104275

140. O-acetyl-L-serine transport (r_4621)
   O-acetyl-L-serine [cytoplasm] <-> O-acetyl-L-serine [mitochondrion]
   Note: NOTES: added after Gapfilling (PR #185); MNXR95416

141. O3-acetyl-L-serine:hydrogen-sulfide 2-amino-2-carboxyethyltransferase; O3-acetyl-L-serine acetate-lyase (adding hydrogen sulfide) (r_4249), EC 2.5.1.47
   O-acetyl-L-serine + hydrogen sulfide <-> acetate + L-cysteine  (mitochondrion)
   Genes: MCY1 [YGR012W]
   KEGG R00897; MetaNetX MNXR97007
   Note: NOTES: added after new annotation (PR #142)

142. L-cysteine:sulfur-acceptor sulfurtransferase (r_4173), EC 2.8.1.7
   (sulfur carrier)-H + L-cysteine <-> L-alanine + (sulfur carrier)-SH  (mitochondrion)
   Genes: NFS1 [YCL017C] or yHMPu5000026124_Ogataea_henricii@Seq_3901 or yHMPu5000035261_Candida_ponderosae@Seq_5360
   KEGG R11528; MetaNetX MNXR114822
   Note: NOTES: added after new annotation (PR #142)

143. L-alanine transport (r_1874)
   L-alanine [mitochondrion] -> L-alanine [cytoplasm]
   MetaNetX MNXR95706

144. UDP-N-acetylmuramate:L-alanine ligase (ADP-forming) (r_4761), EC 6.3.2.8
   ATP + L-alanine + UDP-N-acetyl-alpha-D-muramate -> ADP + H+ + phosphate + UDP-N-acetyl-alpha-D-muramoyl-L-alanine  (cytoplasm)
   Genes: Arthrobotrys_oligospora@Seq_3622
   KEGG R03193; MetaNetX MNXR105039